Vesicle trafficking > endocytic trafficking > ESCRT-mediated sorting > ESCRT-III complex > associated component FREE1
Lolium perenne, MapMan bin assignment (PLAZA 5.0)

Identifier: 22.4.1.3.7
Parent bin: Vesicle trafficking > endocytic trafficking > ESCRT-mediated sorting > ESCRT-III complex

Genes assigned to this bin (2):
- V3.Lp_chr2_0G6288
- V3.Lp_chr7_0.1G12342
